Organism: Miscanthus sinensis
Source: MapMan bin assignment (PLAZA 5.0)

Genes assigned to this bin (3):
- Misin19G083000
- Misin01G463900
- Misin02G457700

MapMan bin: Amino acid metabolism > biosynthesis > aspartate family > asparagine > omega-amidase
Identifier: 4.1.2.1.4
Parent bin: Amino acid metabolism > biosynthesis > aspartate family > asparagine
